# Arginine and proline metabolism - Candidatus Pelagibacter ubique
KEGG pathway pub00330
Organism: Candidatus Pelagibacter ubique (Prokaryotes > Bacteria > Alphaproteobacteria > Pelagibacter)
Genes are placed on KEGG's reference pathway by orthology. The organism may not use every step.
Only part of this genome's gene assignments is listed here.
Class: Metabolism > Amino acid metabolism

Proline biosynthesis, glutamate => proline (module M00015, complete in this genome):
(1) L-Glutamate => L-Glutamyl 5-phosphate. ATP + L-Glutamate <=> ADP + L-Glutamyl 5-phosphate (R00239, EC 2.7.2.11). Catalysed by glutamate 5-kinase: proB (SAR11_0223).
(2) L-Glutamyl 5-phosphate => L-Glutamate 5-semialdehyde. L-Glutamate 5-semialdehyde + Orthophosphate + NADP+ <=> L-Glutamyl 5-phosphate + NADPH + H+ (R03313, EC 1.2.1.41). Catalysed by glutamate-5-semialdehyde dehydrogenase: proA (SAR11_0224).
(3) L-Glutamate 5-semialdehyde <=> (S)-1-Pyrroline-5-carboxylate. L-Glutamate 5-semialdehyde <=> (S)-1-Pyrroline-5-carboxylate + H2O (R03314). Non-enzymatic.
(4) (S)-1-Pyrroline-5-carboxylate <=> L-Proline. L-Proline + NADP+ <=> (S)-1-Pyrroline-5-carboxylate + NADPH + H+ (R01251, EC 1.5.1.2). Catalysed by pyrroline-5-carboxylate reductase: SAR11_1353.

Further reactions:
- S-Adenosylmethioninamine + Putrescine => Spermidine. S-Adenosylmethioninamine + Putrescine <=> 5'-Methylthioadenosine + Spermidine (R01920, EC 2.5.1.16). Catalysed by spermidine synthase: speE (SAR11_1211).
- N4-Acetylaminobutanal => 4-Acetamidobutanoate. N4-Acetylaminobutanal + NAD+ + H2O <=> 4-Acetamidobutanoate + NADH + H+ (R05050, EC 1.2.1.3). Catalysed by aldehyde dehydrogenase (NAD+): SAR11_0862, SAR11_1328.
- gamma-Glutamyl-gamma-aminobutyraldehyde => 4-(L-gamma-Glutamylamino)butanoate. gamma-Glutamyl-gamma-aminobutyraldehyde + NAD+ + H2O <=> 4-(L-gamma-Glutamylamino)butanoate + NADH + H+ (R07417, EC 1.2.1.99). Catalysed by 4-(gamma-glutamylamino)butanal dehydrogenase: aldH (SAR11_0796).
- gamma-Glutamyl-gamma-aminobutyraldehyde => 4-(L-gamma-Glutamylamino)butanoate. gamma-Glutamyl-gamma-aminobutyraldehyde + NADP+ + H2O <=> 4-(L-gamma-Glutamylamino)butanoate + NADPH + H+ (R07418, EC 1.2.1.99). Catalysed by 4-(gamma-glutamylamino)butanal dehydrogenase: aldH.
- L-Arginine <=> Guanidinoacetate. L-Arginine + Glycine <=> L-Ornithine + Guanidinoacetate (R00565, EC 2.1.4.1). Catalysed by glycine amidinotransferase: gatM (SAR11_0688).
- (S)-1-Pyrroline-5-carboxylate <=> L-Proline. L-Proline + NAD+ <=> (S)-1-Pyrroline-5-carboxylate + NADH + H+ (R01248, EC 1.5.1.2). Catalysed by pyrroline-5-carboxylate reductase: SAR11_1353.
- L-Ornithine => Putrescine. L-Ornithine <=> Putrescine + CO2 (R00670, EC 4.1.1.17). Catalysed by ornithine decarboxylase: speC (SAR11_0204).
- 4-Aminobutanoate => 4-Guanidinobutanoate. L-Arginine + 4-Aminobutanoate <=> L-Ornithine + 4-Guanidinobutanoate (R01989, EC 2.1.4.1). Catalysed by glycine amidinotransferase: gatM.
- 4-Aminobutyraldehyde => 4-Aminobutanoate. 4-Aminobutyraldehyde + NADP+ + H2O <=> 4-Aminobutanoate + NADPH + H+ (R01986, EC 1.2.1.3). Catalysed by aldehyde dehydrogenase (NAD+): SAR11_0862, SAR11_1328.
- 4-Aminobutyraldehyde => 4-Aminobutanoate. 4-Aminobutyraldehyde + NAD+ + H2O <=> 4-Aminobutanoate + NADH + H+ (R02549, EC 1.2.1.3). Catalysed by aldehyde dehydrogenase (NAD+): SAR11_0862, SAR11_1328.
- N1-(3-Aminopropyl)agmatine => Urea + Spermidine. N1-(3-Aminopropyl)agmatine + H2O <=> Spermidine + Urea (R10347, EC 3.5.3.24). Catalysed by N1-aminopropylagmatine ureohydrolase: speB1 (SAR11_0206).
- Creatine => Urea + Sarcosine. Creatine + H2O <=> Sarcosine + Urea (R01566, EC 3.5.3.3). Catalysed by creatinase: pepQ (SAR11_0687).
- L-1-Pyrroline-3-hydroxy-5-carboxylate => Hydroxyproline. Hydroxyproline + NAD+ <=> L-1-Pyrroline-3-hydroxy-5-carboxylate + NADH + H+ (R03291, EC 1.5.1.2). Catalysed by pyrroline-5-carboxylate reductase: SAR11_1353.
- L-1-Pyrroline-3-hydroxy-5-carboxylate => Hydroxyproline. Hydroxyproline + NADP+ <=> L-1-Pyrroline-3-hydroxy-5-carboxylate + NADPH + H+ (R03293, EC 1.5.1.2). Catalysed by pyrroline-5-carboxylate reductase: SAR11_1353.
- L-erythro-4-Hydroxyglutamate => (4R)-4-Hydroxy-2-oxoglutarate. L-erythro-4-Hydroxyglutamate + 2-Oxoglutarate <=> (4R)-4-Hydroxy-2-oxoglutarate + L-Glutamate (R05052, EC 2.6.1.1). Catalysed by aspartate aminotransferase: aatA (SAR11_0080).

Other genes on the map:
- speB (SAR11_1329): agmatinase [K25365; EC 3.5.3.7, 3.5.3.10]

Modules complete in this genome:
- Proline biosynthesis, glutamate => proline (M00015)
